L-valine biosynthesis in Stenotrophobium rhamnosiphilum

Class: Amino-acid biosynthesis. Proteins placed by automatic annotation (unreviewed entries).

Sub-pathway: L-valine from pyruvate
Step 1 of 4: acetolactate synthase (EC 2.2.1.6). Genes: ilvB (CJD38_14680, A0A2T5ME08), CJD38_12015 (A0A2T5MEL1), ilvB (CJD38_12010, A0A2T5MF22)
  2 pyruvate + H(+) = (2S)-2-acetolactate + CO2 [RHEA:25249]
Step 2 of 4: ketol-acid reductoisomerase (NADP(+)) (EC 1.1.1.86); ketol-acid reductoisomerase [NAD(P)(+)] (EC 1.1.1.383). Genes: ilvC (CJD38_12020, A0A2T5MF44)
  (2R)-2,3-dihydroxy-3-methylbutanoate + NADP(+) = (2S)-2-acetolactate + NADPH + H(+) [RHEA:22068]
  (2R,3R)-2,3-dihydroxy-3-methylpentanoate + NADP(+) = (S)-2-ethyl-2-hydroxy-3-oxobutanoate + NADPH + H(+) [RHEA:13493]
Step 3 of 4: dihydroxy-acid dehydratase (EC 4.2.1.9). Genes: ilvD (CJD38_06680, A0A2T5MIF8)
  (2R)-2,3-dihydroxy-3-methylbutanoate = 3-methyl-2-oxobutanoate + H2O [RHEA:24809]
  (2R,3R)-2,3-dihydroxy-3-methylpentanoate = (S)-3-methyl-2-oxopentanoate + H2O [RHEA:27694]
Step 4 of 4: branched-chain-amino-acid transaminase (EC 2.6.1.42). Genes: ilvE (CJD38_01280, A0A2T5MJL9)
  L-leucine + 2-oxoglutarate = 4-methyl-2-oxopentanoate + L-glutamate [RHEA:18321]
  L-valine + 2-oxoglutarate = 3-methyl-2-oxobutanoate + L-glutamate [RHEA:24813]
  L-isoleucine + 2-oxoglutarate = (S)-3-methyl-2-oxopentanoate + L-glutamate [RHEA:24801]
